AGORA2 Collinsella aerofaciens ERR2230112: NAD metabolism
Organism: Collinsella aerofaciens ERR2230112
14 reactions and 9 genes.

reaction | equation | compartment | EC | gene rule | PMID
L-aspartate oxidase | L-aspartate + H2O + O2 → Hydrogen peroxide + Ammonium + Oxaloacetate | cytosol | 1.4.3.16 | ERR2230112.contigs.RAST.CDS.1446 | -
L-aspartate oxidase | L-aspartate + Fumarate → H+ + Iminoaspartate + Succinate | cytosol | 1.4.3.16 | - | -
quinolinate synthase | Dihydroxyacetone phosphate + Iminoaspartate → 2 H2O + phosphate + quinolinate(2-) | cytosol | 4.1.99.- | ERR2230112.contigs.RAST.CDS.1445 | -
Nicotinate-Nucleotide Diphosphorylase (Carboxylating) | 2 H+ + 5-Phospho-alpha-D-ribose 1-diphosphate + quinolinate(2-) → CO2 + Nicotinate D-ribonucleotide + Diphosphate | cytosol | 2.4.2.19 | ERR2230112.contigs.RAST.CDS.1447 | -
Nicotinate-Nucleotide Adenylyltransferase | ATP + H+ + Nicotinate D-ribonucleotide → Deamino-NAD+ + Diphosphate | cytosol | 2.7.7.1, 2.7.7.18 | ERR2230112.contigs.RAST.CDS.1686 | -
NAD synthase (nh3) | ATP + Deamino-NAD+ + Ammonium → AMP + H+ + NAD+ + Diphosphate | cytosol | 6.3.1.5, 6.3.5.1 | ERR2230112.contigs.RAST.CDS.274 | -
NAD Synthase (Glutamine-Hydrolysing) | ATP + Deamino-NAD+ + L-glutamine + H2O → AMP + L-glutamate + H+ + NAD+ + Diphosphate | cytosol | 6.3.5.1 | ERR2230112.contigs.RAST.CDS.274 | -
Nicotinate-nucleotide dimethylbenzimidazole phosphoribosyltransferase | 5,6-Dimethylbenzimidazole + Nicotinate D-ribonucleotide → N1-(5-Phospho-alpha-D-ribosyl)-5,6-dimethylbenzimidazole + H+ + Nicotinate | cytosol | 2.4.2.21 | ERR2230112.contigs.RAST.CDS.1366 | -
NAPRTase | H+ + Nicotinate + 5-Phospho-alpha-D-ribose 1-diphosphate → Nicotinate D-ribonucleotide + Diphosphate | cytosol | 2.4.2.11 | ERR2230112.contigs.RAST.CDS.1541 | -
nucleotide phosphatase | H+ + Nicotinate + alpha-D-Ribose 1-phosphate ⇌ Nicotinate D-ribonucleoside + phosphate | cytosol | 2.4.2.1 | ERR2230112.contigs.RAST.CDS.1314 | -
L-aspartate oxidase | L-aspartate + O2 → Hydrogen peroxide + H+ + Iminoaspartate | cytosol | 1.4.3.16 | ERR2230112.contigs.RAST.CDS.1446 | -
NAD Kinase | ATP + NAD+ → ADP + H+ + NADP+ | cytosol | 2.7.1.23 | ERR2230112.contigs.RAST.CDS.1341 | -
NAD kinase (dTTP) | dTTP + NAD+ → dTDP + H+ + NADP+ | cytosol | 2.7.1.23 | ERR2230112.contigs.RAST.CDS.1341 | -
Purine-Nucleoside Phosphorylase | phosphate + N-Ribosylnicotinamide ⇌ H+ + Nicotinamide + alpha-D-Ribose 1-phosphate | cytosol | 2.4.2.-, 2.4.2.1 | ERR2230112.contigs.RAST.CDS.1314 | -